Archaeal ribosomal proteins in Petroclostridium X23

Genome GCF_030013905.1 (Clostridia); 2 of 33 orthologous groups present.

- Rpl7Ae, Ribosomal protein L7Ae (RNA K-turn-binding protein) (COG1358): QKW49_RS16720 (WP_282868162.1, 81 aa), QKW49_RS24840 (WP_282865322.1, 106 aa)
- RPL14A, Ribosomal protein L14E/L6E/L27E (COG2163): QKW49_RS12420 (WP_282867869.1, 100 aa)
Not found in this genome: RPP1A (COG2058), RPL13 (COG4352), RPL15A (COG1632), RPL18A (COG1727), RPL19A (COG2147), RPL20A (COG2157), RPL21A (COG2139), RPL24A (COG2075), RPL30E (COG1911), RPL31A (COG2097), Rpl32e (COG1717), RPL34A (COG2174), Rpl35A (COG2451), RPL43A (COG1997), RPL37A (COG2126), RPL39 (COG2167), RPL40A (COG1552), RPL42A (COG1631), RPS3A (COG1890), RPS4A (COG1471), RPS6A (COG2125), RPS8A (COG2007), RPS17A (COG1383), RPS19A (COG2238), RPS24A (COG2004), RPS25 (COG4901), RPS26B (COG4830), RPS27ae (COG1998), RPS27A (COG2051), RPS28A (COG2053), RPS30 (COG4919)
